Pathway: Peptidoglycan biosynthesis - Sulfurospirillum multivorans
KEGG pathway smul00550
Organism: Sulfurospirillum multivorans (Prokaryotes > Bacteria > Campylobacterota > Sulfurospirillum)
The steps and any description are KEGG's general ones. This genome's genes are matched to them by orthology.
Class: Metabolism > Glycan biosynthesis and metabolism

Peptidoglycan is a macromolecule made of long aminosugar strands cross-linked by short peptides. It forms the cell wall in bacteria surrounding the cytoplasmic membrane. The glycan strands are typically comprised of repeating N-acetylglucosamine (GlcNAc) and N-acetylmuramic acid (MurNAc) disaccharides. Each MurNAc is linked to a peptide of three to five amino acid residues. Disaccharide subunits are first assembled on the cytoplasmic side of the bacterial membrane on a polyisoprenoid anchor (lipid I and II). Polymerization of disaccharide subunits by transglycosylases and cross-linking of glycan strands by transpeptidases occur on the other side of the membrane. Bacterial cell wall biosynthesis inhibitors form a major class of antibiotics.

Reactions
UDP-N-acetyl-alpha-D-glucosamine => UDP-N-acetyl-3-(1-carboxyvinyl)-D-glucosamine. Phosphoenolpyruvate + UDP-N-acetyl-alpha-D-glucosamine <=> UDP-N-acetyl-3-(1-carboxyvinyl)-D-glucosamine + Orthophosphate (R00660, EC 2.5.1.7). Catalysed by UDP-N-acetylglucosamine 1-carboxyvinyltransferase: murA (SMUL_1665).
UDP-N-acetyl-3-(1-carboxyvinyl)-D-glucosamine => UDP-N-acetylmuramate. UDP-N-acetylmuramate + NAD+ <=> UDP-N-acetyl-3-(1-carboxyvinyl)-D-glucosamine + NADH + H+ (R03191, EC 1.3.1.98). Catalysed by UDP-N-acetylmuramate dehydrogenase: murB (SMUL_3204).
UDP-N-acetylmuramate => UDP-N-acetylmuramoyl-L-alanine. ATP + UDP-N-acetylmuramate + L-Alanine <=> ADP + Orthophosphate + UDP-N-acetylmuramoyl-L-alanine (R03193, EC 6.3.2.8). Catalysed by UDP-N-acetylmuramate--alanine ligase: murC (SMUL_0662).
UDP-N-acetylmuramoyl-L-alanine => UDP-N-acetylmuramoyl-L-alanyl-D-glutamate. ATP + UDP-N-acetylmuramoyl-L-alanine + D-Glutamate <=> ADP + Orthophosphate + UDP-N-acetylmuramoyl-L-alanyl-D-glutamate (R02783, EC 6.3.2.9). Catalysed by UDP-N-acetylmuramoylalanine--D-glutamate ligase: SMUL_2531.
UDP-N-acetylmuramoyl-L-alanyl-gamma-D-glutamyl-L-lysine + D-Alanyl-D-alanine => UDPMurNAc(oyl-L-Ala-D-gamma-Glu-L-Lys-D-Ala-D-Ala). ATP + UDP-N-acetylmuramoyl-L-alanyl-gamma-D-glutamyl-L-lysine + D-Alanyl-D-alanine <=> ADP + Orthophosphate + UDPMurNAc(oyl-L-Ala-D-gamma-Glu-L-Lys-D-Ala-D-Ala) (R04573, EC 6.3.2.10). Catalysed by UDP-N-acetylmuramoyl-tripeptide--D-alanyl-D-alanine ligase: SMUL_1482.
UDPMurNAc(oyl-L-Ala-D-gamma-Glu-L-Lys-D-Ala-D-Ala) + di-trans,poly-cis-Undecaprenyl phosphate => MurAc(oyl-L-Ala-D-gamma-Glu-L-Lys-D-Ala-D-Ala)-diphospho-undecaprenol. UDPMurNAc(oyl-L-Ala-D-gamma-Glu-L-Lys-D-Ala-D-Ala) + di-trans,poly-cis-Undecaprenyl phosphate <=> UMP + MurAc(oyl-L-Ala-D-gamma-Glu-L-Lys-D-Ala-D-Ala)-diphospho-undecaprenol (R05629, EC 2.7.8.13). Catalysed by phospho-N-acetylmuramoyl-pentapeptide-transferase: SMUL_2530.
MurAc(oyl-L-Ala-D-gamma-Glu-L-Lys-D-Ala-D-Ala)-diphospho-undecaprenol => Undecaprenyl-diphospho-N-acetylmuramoyl-(N-acetylglucosamine)-L-alanyl-gamma-D-glutamyl-L-lysyl-D-alanyl-D-alanine. MurAc(oyl-L-Ala-D-gamma-Glu-L-Lys-D-Ala-D-Ala)-diphospho-undecaprenol + UDP-N-acetyl-alpha-D-glucosamine <=> Undecaprenyl-diphospho-N-acetylmuramoyl-(N-acetylglucosamine)-L-alanyl-gamma-D-glutamyl-L-lysyl-D-alanyl-D-alanine + UDP (R05662, EC 2.4.1.227). Catalysed by UDP-N-acetylglucosamine--N-acetylmuramyl-(pentapeptide) pyrophosphoryl-undecaprenol N-acetylglucosamine transferase: murG (SMUL_2325).
UDP-N-acetylmuramoyl-L-alanyl-D-glutamate => UDP-N-acetylmuramoyl-L-alanyl-gamma-D-glutamyl-meso-2,6-diaminopimelate. ATP + UDP-N-acetylmuramoyl-L-alanyl-D-glutamate + meso-2,6-Diaminoheptanedioate <=> ADP + Orthophosphate + UDP-N-acetylmuramoyl-L-alanyl-gamma-D-glutamyl-meso-2,6-diaminopimelate (R02788, EC 6.3.2.13). Catalysed by UDP-N-acetylmuramoyl-L-alanyl-D-glutamate--2,6-diaminopimelate ligase: murE (SMUL_2674).
UDP-N-acetylmuramoyl-L-alanyl-gamma-D-glutamyl-meso-2,6-diaminopimelate + D-Alanyl-D-alanine => UDP-N-acetylmuramoyl-L-alanyl-D-glutamyl-6-carboxy-L-lysyl-D-alanyl-D-alanine. ATP + UDP-N-acetylmuramoyl-L-alanyl-gamma-D-glutamyl-meso-2,6-diaminopimelate + D-Alanyl-D-alanine <=> ADP + Orthophosphate + UDP-N-acetylmuramoyl-L-alanyl-D-glutamyl-6-carboxy-L-lysyl-D-alanyl-D-alanine (R04617, EC 6.3.2.10). Catalysed by UDP-N-acetylmuramoyl-tripeptide--D-alanyl-D-alanine ligase: SMUL_1482.
UDP-N-acetylmuramoyl-L-alanyl-D-glutamyl-6-carboxy-L-lysyl-D-alanyl-D-alanine + di-trans,poly-cis-Undecaprenyl phosphate => Undecaprenyl-diphospho-N-acetylmuramoyl-L-alanyl-D-glutamyl-meso-2,6-diaminopimeloyl-D-alanyl-D-alanine. UDP-N-acetylmuramoyl-L-alanyl-D-glutamyl-6-carboxy-L-lysyl-D-alanyl-D-alanine + di-trans,poly-cis-Undecaprenyl phosphate <=> UMP + Undecaprenyl-diphospho-N-acetylmuramoyl-L-alanyl-D-glutamyl-meso-2,6-diaminopimeloyl-D-alanyl-D-alanine (R05630, EC 2.7.8.13). Catalysed by phospho-N-acetylmuramoyl-pentapeptide-transferase: SMUL_2530.
Undecaprenyl-diphospho-N-acetylmuramoyl-L-alanyl-D-glutamyl-meso-2,6-diaminopimeloyl-D-alanyl-D-alanine => Undecaprenyl-diphospho-N-acetylmuramoyl-(N-acetylglucosamine)-L-alanyl-D-glutamyl-meso-2,6-diaminopimeloyl-D-alanyl-D-alanine. Undecaprenyl-diphospho-N-acetylmuramoyl-L-alanyl-D-glutamyl-meso-2,6-diaminopimeloyl-D-alanyl-D-alanine + UDP-N-acetyl-alpha-D-glucosamine <=> Undecaprenyl-diphospho-N-acetylmuramoyl-(N-acetylglucosamine)-L-alanyl-D-glutamyl-meso-2,6-diaminopimeloyl-D-alanyl-D-alanine + UDP (R05032, EC 2.4.1.227). Catalysed by UDP-N-acetylglucosamine--N-acetylmuramyl-(pentapeptide) pyrophosphoryl-undecaprenol N-acetylglucosamine transferase: murG.
UDP-N-acetyl-3-(1-carboxyvinyl)-D-glucosamine => UDP-N-acetylmuramate. UDP-N-acetylmuramate + NADP+ <=> UDP-N-acetyl-3-(1-carboxyvinyl)-D-glucosamine + NADPH + H+ (R03192, EC 1.3.1.98). Catalysed by UDP-N-acetylmuramate dehydrogenase: murB.
D-Alanine <=> D-Alanyl-D-alanine. ATP + 2 D-Alanine <=> ADP + Orthophosphate + D-Alanyl-D-alanine (R01150, EC 6.3.2.4). Catalysed by D-alanine-D-alanine ligase: ddl (SMUL_1478).
trans,trans-Farnesyl diphosphate => di-trans,poly-cis-Undecaprenyl diphosphate. trans,trans-Farnesyl diphosphate + 8 Isopentenyl diphosphate <=> di-trans,poly-cis-Undecaprenyl diphosphate + 8 Diphosphate (R06447, EC 2.5.1.31). Catalysed by undecaprenyl diphosphate synthase: uppS (SMUL_0600).
di-trans,poly-cis-Undecaprenyl diphosphate => di-trans,poly-cis-Undecaprenyl phosphate. di-trans,poly-cis-Undecaprenyl diphosphate + H2O <=> di-trans,poly-cis-Undecaprenyl phosphate + Orthophosphate (R05627, EC 3.6.1.27). Catalysed by undecaprenyl-diphosphatase: SMUL_2810.

Other genes on the map
ftsI (SMUL_2320): penicillin binding protein / peptidoglycan glycosyltransferase [K03587; EC 3.4.16.4]
ftsW (SMUL_2324): lipid II flippase FtsW [K03588; EC 2.4.99.28]
SMUL_2303: putative peptidoglycan glycosyltransferase [K05366; EC 2.4.99.28, 3.4.16.4]
SMUL_0875: putative cell division peptidoglycan synthetase FtsI [K05515; EC 3.4.16.4]
rodA (SMUL_0843): peptidoglycan glycosyltransferase [K05837; EC 2.4.99.28]
dacB (SMUL_2418): D-alanyl-D-alanine carboxypeptidase DacB [K07258; EC 3.4.16.4]
SMUL_3206: putative D-alanyl-D-alanine carboxypeptidase [K07260; EC 3.4.17.14]
SMUL_1370: putative transpeptidase-transglycosylase [K12551; EC 2.4.99.28]
